Psychrobacter cryohalolentis FDAARGOS_308
=========================================

Carbohydrate-active enzymes of this genome, by CAZy family (locus or protein name [GenBank protein]).
Taxonomy ID: 330922
Lineage: cellular organisms; Bacteria; Pseudomonadati; Pseudomonadota; Gammaproteobacteria; Moraxellales; Moraxellaceae; Psychrobacter
Glycoside Hydrolases (GH) in 8 proteins; GlycosylTransferases (GT) in 19 proteins; Carbohydrate Esterases (CE) in 2 proteins; Carbohydrate-Binding Modules (CBM) in 5 proteins

GH3 (1): CEP87_09095 [ASE26727.1]
GH23 (3): CEP87_09525 [ASE26809.1]; CEP87_00400 [ASE25105.1]; CEP87_05185 [ASE26009.1]
GH23+CBM50+CBM50+CBM50+CBM50+CBM50+CBM50+CBM50 (1): CEP87_00395 [ASE25104.1]
GH103 (2): CEP87_10940 [ASE27070.1]; CEP87_06200 [ASE26205.1]
GHnc (1): CEP87_02280 [ASE25458.1]
GT2 (2): CEP87_03910 [ASE25765.1]; CEP87_10775 [ASE27529.1]
GT2+GT2 (1): CEP87_00725 [ASE25167.1]
GT4 (4): CEP87_10750 [ASE27034.1]; CEP87_11770 [ASE27226.1]; CEP87_10805 [ASE27044.1]; CEP87_00730 [ASE25168.1]
GT19 (1): CEP87_02380 (LpxB) [ASE25478.1]
GT20 (1): CEP87_03930 [ASE25769.1]
GT28 (1): CEP87_05115 (MurG) [ASE25996.1]
GT30 (1): CEP87_03550 [ASE25697.1]
GT51 (3): CEP87_04370 (MtgA) [ASE25851.1]; CEP87_05830 [ASE26132.1]; CEP87_03120 (MrcB) [ASE25615.1]
GT73 (1): CEP87_00735 [ASE25169.1]
GT81 (1): CEP87_00205 [ASE25068.1]
GT119 (2): CEP87_06700 [ASE26295.1]; CEP87_02275 [ASE25457.1]
GTnc (1): CEP87_10780 [ASE27039.1]
CE4 (1): CEP87_04550 [ASE25886.1]
CE11 (1): CEP87_05085 [ASE25991.1]
CBM50 (4): CEP87_07430 [ASE26417.1]; CEP87_10185 [ASE26933.1]; CEP87_09940 [ASE26885.1]; CEP87_10935 [ASE27069.1]